EMBL GEMs Endozoicomonas montiporae CL 33: Tyrosine, Tryptophan, and Phenylalanine Metabolism
Organism: Endozoicomonas montiporae CL 33
19 reactions and 22 genes.
The model file names no subsystems; reactions are grouped by the subsystem or pathway that their identifiers have in BiGG, VMH, KEGG or MetaCyc, so a group may be only a fragment of its pathway.

1. 3-deoxy-D-arabino-heptulosonate 7-phosphate synthetase (DDPA), EC 2.5.1.54
   D-Erythrose 4-phosphate + H2O + Phosphoenolpyruvate => 2-Dehydro-3-deoxy-D-arabino-heptonate 7-phosphate + Phosphate  (cytosol)
   Genes: WP_034873851.1 or WP_034876886.1

2. 3-dehydroquinate synthase (DHQS), EC 4.2.3.4
   2-Dehydro-3-deoxy-D-arabino-heptonate 7-phosphate => 3-Dehydroquinate + Phosphate  (cytosol)
   Genes: WP_034875952.1

3. 3-dehydroquinate dehydratase, irreversible (DHQTi), EC 4.2.1.10
   3-Dehydroquinate => 3-Dehydroshikimate + H2O  (cytosol)
   Genes: WP_034875970.1

4. Shikimate dehydrogenase (SHK3Dr), EC 1.1.1.282
   3-Dehydroshikimate + H+ + NADPH <=> NADP+ + Shikimate  (cytosol)
   Genes: WP_034878998.1

5. Shikimate kinase (SHKK), EC 2.7.1.71
   ATP + Shikimate => ADP + H+ + Shikimate 5-phosphate  (cytosol)
   Genes: WP_034875951.1

6. 3-phosphoshikimate 1-carboxyvinyltransferase (PSCVT), EC 2.5.1.19
   Phosphoenolpyruvate + Shikimate 5-phosphate <=> 5-O-(1-Carboxyvinyl)-3-phosphoshikimate + Phosphate  (cytosol)
   Genes: WP_034873478.1

7. Chorismate synthase (CHORS), EC 4.2.3.5
   5-O-(1-Carboxyvinyl)-3-phosphoshikimate => Chorismate + Phosphate  (cytosol)
   Genes: WP_034872715.1

8. Anthranilate synthase (ANS), EC 4.1.3.27
   Chorismate + L-Glutamine => Anthranilate + L-Glutamate + H+ + Pyruvate  (cytosol)
   Genes: WP_034876344.1 and WP_051790005.1

9. Anthranilate phosphoribosyltransferase (ANPRT), EC 2.4.2.18
   Anthranilate + 5-Phospho-alpha-D-ribose 1-diphosphate => Diphosphate + N-(5-Phospho-D-ribosyl)anthranilate  (cytosol)
   Genes: WP_034876342.1

10. Phosphoribosylanthranilate isomerase (irreversible) (PRAIi), EC 5.3.1.24
   N-(5-Phospho-D-ribosyl)anthranilate => 1-(2-Carboxyphenylamino)-1-deoxy-D-ribulose 5-phosphate  (cytosol)
   Genes: WP_051789515.1

11. Indole-3-glycerol-phosphate synthase (IGPS), EC 4.1.1.48
   1-(2-Carboxyphenylamino)-1-deoxy-D-ribulose 5-phosphate + H+ => C'-(3-Indolyl)-glycerol 3-phosphate + CO2 + H2O  (cytosol)
   Genes: WP_034876340.1

12. Tryptophan synthase (indoleglycerol phosphate) (TRPS1), EC 4.2.1.20
   C'-(3-Indolyl)-glycerol 3-phosphate + L-Serine => Glyceraldehyde 3-phosphate + H2O + L-Tryptophan  (cytosol)
   Genes: WP_034879660.1 or (WP_034872751.1 and WP_034872752.1)

13. Tryptophan synthase (indoleglycerol phosphate) (TRPS3), EC 4.2.1.20
   C'-(3-Indolyl)-glycerol 3-phosphate => Glyceraldehyde 3-phosphate + Indole  (cytosol)
   Genes: WP_034872752.1

14. Tryptophan synthase (indole) (TRPS2), EC 4.2.1.20
   Indole + L-Serine => H2O + L-Tryptophan  (cytosol)
   Genes: WP_034872751.1 or WP_034879660.1

15. Phenylalanine transaminase (PHETA1), EC 2.6.1.9
   2-Oxoglutarate + L-Phenylalanine <=> L-Glutamate + Phenylpyruvate  (cytosol)
   Genes: WP_034872809.1 or WP_034873266.1 or WP_034877885.1 or WP_034878052.1 or WP_034879361.1

16. Tyrosine transaminase (TYRTA), EC 2.6.1.1, 2.6.1.5, 2.6.1.57
   2-Oxoglutarate + L-Tyrosine <=> 3-(4-Hydroxyphenyl)pyruvate + L-Glutamate  (cytosol)
   Genes: WP_034872809.1 or WP_034873266.1 or WP_034877885.1 or WP_034878052.1

17. Chorismate mutase (CHORM), EC 5.4.99.5
   Chorismate => Prephenate  (cytosol)
   Genes: WP_086936415.1

18. Prephenate dehydrogenase (PPND), EC 1.3.1.12
   NAD+ + Prephenate => 3-(4-Hydroxyphenyl)pyruvate + CO2 + NADH  (cytosol)
   Genes: WP_034873478.1

19. Prephenate dehydratase (PPNDH), EC 4.2.1.91
   H+ + Prephenate => CO2 + H2O + Phenylpyruvate  (cytosol)
   Genes: WP_086936415.1

Genes: WP_034876342.1, WP_034876344.1, WP_051790005.1, WP_086936415.1, WP_034872715.1, WP_034873851.1, WP_034876886.1, WP_034875952.1, WP_034875970.1, WP_034876340.1, WP_034872809.1, WP_034873266.1, WP_034877885.1, WP_034878052.1, WP_034879361.1, WP_034873478.1, WP_051789515.1, WP_034878998.1, WP_034875951.1, WP_034879660.1, WP_034872751.1, WP_034872752.1